DNA replication in Pelobacter propionicus DSM 2379

Class: Genetic information processing. Proteins placed by automatic annotation (unreviewed entries).

Member: ribonucleoside-diphosphate reductase (EC 1.17.4.1). Genes: Ppro_2498 (A1ARY3)
  a 2'-deoxyribonucleoside 5'-diphosphate + [thioredoxin]-disulfide + H2O = a ribonucleoside 5'-diphosphate + [thioredoxin]-dithiol [RHEA:23252]
